Organism: Elaeis guineensis
Source: OilpalmCyc enzyme list, placed on PMN pathways by enzyme name (computationally predicted pathway/genome database)

Steps:
1. UDP-α-D-galactose + myo-inositol => H+ + galactinol + UDP (EC 2.4.1.123)
   no enzyme is linked to this step in the database
2. galactinol + sucrose => myo-inositol + raffinose (EC 2.4.1.82)
   enzyme: raffinose synthase, encoded by p5.00_sc00068_p0016, p5.00_sc00072_p0093, p5.00_sc00080_p0071, p5.00_sc00349_p0006, p5.00_sc00723_p0003
3. galactinol + raffinose => myo-inositol + stachyose (EC 2.4.1.67)
   no enzyme is linked to this step in the database

Genes (5): p5.00_sc00068_p0016, p5.00_sc00072_p0093, p5.00_sc00080_p0071, p5.00_sc00349_p0006, p5.00_sc00723_p0003

The pathway described above is: stachyose biosynthesis

Identifier: PWY-5337
Synonyms: raffinose biosynthesis
Pathway class: Oligosaccharide Biosynthesis
Evidence in the reference record: experimental
References: PMID 10334866, 11115877, 11846875, 15474032

Summary (from the reference record of this pathway):
General Information: Stachyose and raffinose are two members of the so-called 'raffinose series' of sucrosyl oligosaccharides (also known as raffinose family oligosaccharides, RFOs). Sucrosyl oligosaccharides represent a large portion of primary oligosaccharides in plants (defined as oligosaccharides synthesized by the action of a glycosyl transferase that mediates the transfer of a glycopyranosyl residue to either the glucopyranosyl or fructofuranosyl moiety of sucrose. They are differentiated from secondary oligosaccharides which are generated by the hydrolysis of higher oligosaccharides, polysaccharides or heterosides. For review, see ). Members of the raffinose series occur at least in traces in each plant family; it is one of the most widespread sucrosyl oligosaccharide series in flowering plants and might even be ubiquitous (see for review). This series comprises raffinose, stachyose, verbascose,ajugose (see also ajugose biosynthesis I (galactinol-dependent)) as well as several other compounds with a higher degree of polymerization (DP; the highest is a nonasaccharide; none of these higher-DP oligosaccharides in the series have not yet been named). The sugars of this series consist of α1,6-linked chains of D-galactose attached to the 6-glucosyl position of sucrose. They are synthesized in leaves, roots and tubers. Raffinose is usually found in all parts of the plants including seeds, unless another sucrosyl oligosaccharide series prevails. Stachyose is often the main oligosaccharide in storage organs although variations occur between species. Functionally, these soluble carbohydrates are used for carbon transport and storage by the plant, although they have also been reported as possibly acting as protective agents during maturation of drying seeds and during cold stress [PMID 12223781, 11115899]. Sugars of this series have long been considered as undesirable non-digestible factors that promote flatulence. Recently, however, it has been suggested that they might have beneficial effects on the gut microflora. Moreover, they have been suggested for non-food applications (organ preservation) [PMID 11308150]. Enzymes of the pathway: The first step of the biosynthesis starts with the formation of the unusual galactosyl donor galactinol. The enzyme allowing the formation of this compound is galactinol synthase, which catalyzes the transfer of a galactosyl residue from UDP-galactose onto myo-inositol [UDP-galactose:myo-inositol (1-α-D) galactosyltransferase]. Several enzymes with this activity have been characterized and purified. The only known function of galactinol is in the biosynthesis of RFOs; it has therefore been postulated that galactinol synthase might be the committed and regulatory step for the synthesis of these compounds. The following step consists in the transfer of galactosyl units from galactinol to sucrose to form raffinose, the first RFO of the series. The enzyme catalyzing this reaction is known as raffinose synthase (galactinol:sucrose 6-galactosyltransferase). Stachyose is formed by the additional incorporation of a galactosyl unit to raffinose by a stachyose synthase (galactinol:raffinose 6-galactosyltransferase).
